# Propanoate metabolism - Aeromicrobium duanguangcaii
KEGG pathway adb00640
Organism: Aeromicrobium duanguangcaii (Prokaryotes > Bacteria > Actinomycetota > Aeromicrobium)
Derived from the reference map by orthology, which does not show that the pathway is active here.
Only part of this genome's gene assignments is listed here.
Class: Metabolism > Carbohydrate metabolism

Reactions:
Propanoyl-CoA <=> Propenoyl-CoA. Propanoyl-CoA + Oxygen <=> Propenoyl-CoA + Hydrogen peroxide (R12356, EC 1.3.3.6). Catalysed by acyl-CoA oxidase: NP095_13565.
Propenoyl-CoA <=> 3-Hydroxypropionyl-CoA. 3-Hydroxypropionyl-CoA <=> Propenoyl-CoA + H2O (R03045, EC 4.2.1.17). Catalysed by enoyl-CoA hydratase: NP095_10490.
Propanoyl-CoA => (S)-Methylmalonyl-CoA. ATP + Propanoyl-CoA + HCO3- <=> ADP + Orthophosphate + (S)-Methylmalonyl-CoA (R01859, EC 6.4.1.3). Catalysed by acetyl-CoA/propionyl-CoA/long-chain acyl-CoA carboxylase, biotin carboxylase, biotin carboxyl carrier protein: NP095_00380; acetyl-CoA/propionyl-CoA carboxylase carboxyl transferase subunit: NP095_12285; propionyl-CoA/long-chain acyl-CoA carboxylase carboxyl transferase subunit: NP095_12495.
(S)-Methylmalonyl-CoA <=> (R)-Methylmalonyl-CoA. (R)-Methylmalonyl-CoA <=> (S)-Methylmalonyl-CoA (R02765, EC 5.1.99.1). Catalysed by methylmalonyl-CoA/ethylmalonyl-CoA epimerase: mce (NP095_10535).
(Z)-But-2-ene-1,2,3-tricarboxylate <=> (2S,3R)-3-Hydroxybutane-1,2,3-tricarboxylate. (2S,3R)-3-Hydroxybutane-1,2,3-tricarboxylate <=> (Z)-But-2-ene-1,2,3-tricarboxylate + H2O (R04425, EC 4.2.1.99). Catalysed by aconitate hydratase A / 2-methylisocitrate dehydratase: acnA (NP095_08970).
Propanoyl-CoA <=> Propionyladenylate. Propionyladenylate + CoA <=> AMP + Propanoyl-CoA (R00926, EC 6.2.1.1). Catalysed by acetyl-CoA synthetase: acs (NP095_00465).
Propionyladenylate <=> Propanoate. ATP + Propanoate <=> Diphosphate + Propionyladenylate (R01354, EC 6.2.1.1). Catalysed by acetyl-CoA synthetase: acs.
Thiamin diphosphate + 2-Oxobutanoate => 2-(alpha-Hydroxypropyl)thiamine diphosphate. 2-Oxobutanoate + Thiamin diphosphate <=> 2-(alpha-Hydroxypropyl)thiamine diphosphate + CO2 (R10996, EC 1.2.4.4). Catalysed by 2-oxoisovalerate dehydrogenase E1 component subunit alpha: pdhA (NP095_14210); 2-oxoisovalerate dehydrogenase E1 component: NP095_10800.
2-(alpha-Hydroxypropyl)thiamine diphosphate + Enzyme N6-(lipoyl)lysine <=> Enzyme N6-(S-propyldihydrolipoyl)lysine + Thiamin diphosphate (R10997, EC 1.2.4.4). Catalysed by 2-oxoisovalerate dehydrogenase E1 component subunit alpha: pdhA; 2-oxoisovalerate dehydrogenase E1 component: NP095_10800.
Enzyme N6-(S-propyldihydrolipoyl)lysine => Enzyme N6-(dihydrolipoyl)lysine + Propanoyl-CoA. Propanoyl-CoA + Enzyme N6-(dihydrolipoyl)lysine <=> CoA + Enzyme N6-(S-propyldihydrolipoyl)lysine (R10998, EC 2.3.1.168). Catalysed by 2-oxoisovalerate dehydrogenase E2 component (dihydrolipoyl transacylase): NP095_14200.
Enzyme N6-(dihydrolipoyl)lysine => Enzyme N6-(lipoyl)lysine. Enzyme N6-(dihydrolipoyl)lysine + NAD+ <=> Enzyme N6-(lipoyl)lysine + NADH + H+ (R07618, EC 1.8.1.4). Catalysed by dihydrolipoyl dehydrogenase: lpdA (NP095_05740).
Acetyl-CoA => Malonyl-CoA. ATP + Acetyl-CoA + HCO3- <=> ADP + Orthophosphate + Malonyl-CoA (R00742, EC 6.4.1.2). Catalysed by acetyl-CoA/propionyl-CoA/long-chain acyl-CoA carboxylase, biotin carboxylase, biotin carboxyl carrier protein: NP095_00380; acetyl-CoA/propionyl-CoA carboxylase carboxyl transferase subunit: NP095_12285.
Succinate <=> Succinyl-CoA. ATP + Succinate + CoA <=> ADP + Orthophosphate + Succinyl-CoA (R00405, EC 6.2.1.5). Catalysed by succinyl-CoA synthetase alpha subunit: sucD (NP095_12855); succinyl-CoA synthetase beta subunit: sucC (NP095_12850).
2-Hydroxybutanoic acid <=> 2-Oxobutanoate. 2-Hydroxybutanoic acid + NAD+ <=> 2-Oxobutanoate + NADH + H+ (R01000, EC 1.1.1.27). Catalysed by L-lactate dehydrogenase: NP095_07825.
